Organism: Homo sapiens
Evidence: text mining, prediction, high-throughput screens or automatic expansion of pathway diagrams; not curated as such by hand

Text-mined or predicted regulation:
HBP1 (HMG box-containing protein 1) induces transcription of [this gene product] [ExTRI; PMID 19652887]
IRF1 (Interferon regulatory factor 1) induces transcription of [this gene product] [ExTRI; PMID 21219575]
IRF6 (Interferon regulatory factor 6) induces transcription of [this gene product] [ExTRI; PMID 24872416]
PPARA (Peroxisome proliferator-activated receptor alpha) induces transcription of [this gene product] [GEREDB; PMID 20022932]
PPARG (Peroxisome proliferator-activated receptor gamma) represses transcription of [this gene product] [GEREDB; PMID 17237441]
SPI1 (Transcription factor PU.1) induces transcription of [this gene product] [ARACNe-GTEx, ExTRI, RegNetwork, TRED, DoRothEA confidence D; PMID 23534406]
TFAP2A (Transcription factor AP-2-alpha) induces transcription of [this gene product] [ExTRI; PMID 23680675]
Transcription factors without a cited paper, each regulates transcription of [this gene product]: E2F1, E2F4, FOXA1, TFAP2C [PAZAR, DoRothEA confidence D]; GATA2 [JASPAR, PAZAR, DoRothEA confidence C]; SP3, STAT1 [RegNetwork, TRED, DoRothEA confidence D]; STAT3 [ARACNe-GTEx, RegNetwork, TRED, DoRothEA confidence D]

Target: TLR2
Identifier: O60603
Protein name: Toll-like receptor 2